MapMan bin: Cell wall organisation > cutin and suberin > cuticular lipid formation > monoacylglyceryl ester monomer biosynthesis > cutin sn-glycerol-3-phosphate acyltransferase
Species: Ananas comosus
Database: MapMan bin assignment (PLAZA 5.0)
Identifier: 21.9.1.5.1
Parent bin: Cell wall organisation > cutin and suberin > cuticular lipid formation > monoacylglyceryl ester monomer biosynthesis

Genes assigned to this bin (1):
- Aco015377
